L-proline biosynthesis in Legionella londiniensis

Class: Amino-acid biosynthesis. Proteins placed by automatic annotation (unreviewed entries).

Sub-pathway: L-glutamate 5-semialdehyde from L-glutamate
Step 1 of 2: glutamate 5-kinase (EC 2.7.2.11). Genes: proB (Llon_0554, A0A0W0VQ51)
  L-glutamate + ATP = L-glutamyl 5-phosphate + ADP [RHEA:14877]
Step 2 of 2: glutamate-5-semialdehyde dehydrogenase (EC 1.2.1.41). Genes: proA_2 (Llon_0553, A0A0W0VQQ8)
  L-glutamate 5-semialdehyde + phosphate + NADP(+) = L-glutamyl 5-phosphate + NADPH + H(+) [RHEA:19541]

Sub-pathway: L-proline from L-glutamate 5-semialdehyde
Step 1 of 1: pyrroline-5-carboxylate reductase (EC 1.5.1.2). Genes: proC (Llon_0470, A0A0W0VQZ7)
  L-proline + NADP(+) = (S)-1-pyrroline-5-carboxylate + NADPH + 2 H(+) [RHEA:14109]
  L-proline + NAD(+) = (S)-1-pyrroline-5-carboxylate + NADH + 2 H(+) [RHEA:14105]
